DTDP-L-rhamnose biosynthesis in Ammonifex thiophilus

Class: Carbohydrate biosynthesis. Proteins placed by automatic annotation (unreviewed entries).

Other members. Genes: rfbD (DXX99_06710, A0A3D8P4L5)
